Organism: Solanum tuberosum
Source: MapMan bin assignment (PLAZA 5.0)

UBP deubiquitinase activities (15):
LOC102579768, LOC102580352, LOC102583927, LOC102584496, LOC102589967, LOC102593182, LOC102602101, LOC102604177, LOC107062608, PGSC0003DMG400012740, PGSC0003DMG400014785, PGSC0003DMG400019694, PGSC0003DMG400027635, PGSC0003DMG401018450, PGSC0003DMG402018450

OTU deubiquitinase activities (13):
- LOC102582831 (OTU domain-containing protein At3g57810)
- LOC102594071 (OTU domain-containing protein 6B)
- LOC102581627 (ubiquitin thioesterase OTU1)
- PGSC0003DMG402006689
- LOC102597381 (OTU domain-containing protein 5-A-like)
- LOC102591169 (OTU domain-containing protein At3g57810-like)
- PGSC0003DMG400001150
- PGSC0003DMG400033892
- LOC102606023 (uncharacterized LOC102606023)
- LOC102599183 (OTU domain-containing protein DDB_G0284757)
- PGSC0003DMG402034099
- LOC102577725 (OTU domain-containing protein DDB_G0284757)
- LOC102601554 (OTU domain-containing protein 5-like)

UCH deubiquitinase activities (4):
- PGSC0003DMG400010378
- LOC102599895 (ubiquitin carboxyl-terminal hydrolase isozyme L5)
- LOC102598097 (ubiquitin carboxyl-terminal hydrolase isozyme L3-like)
- LOC102598496 (ubiquitin carboxyl-terminal hydrolase isozyme L3-like)

MapMan bin: Protein homeostasis > ubiquitin-proteasome system > ubiquitin-fold protein deconjugation > ubiquitin deconjugation
Identifier: 19.2.3.1
Parent bin: Protein homeostasis > ubiquitin-proteasome system > ubiquitin-fold protein deconjugation
Child terms with annotated genes: Protein homeostasis > ubiquitin-proteasome system > ubiquitin-fold protein deconjugation > ubiquitin deconjugation > UBP deubiquitinase activities (15); Protein homeostasis > ubiquitin-proteasome system > ubiquitin-fold protein deconjugation > ubiquitin deconjugation > OTU deubiquitinase activities (13); Protein homeostasis > ubiquitin-proteasome system > ubiquitin-fold protein deconjugation > ubiquitin deconjugation > UCH deubiquitinase activities (4)
